A KEGG organism pathway
Organism: Callithrix jacchus (white-tufted-ear marmoset) (Eukaryotes > Animals > Mammals > Primates)
The steps and any description are KEGG's general ones. This genome's genes are matched to them by orthology.

## Interactions and regulation (reference wiring, genes placed by orthology)
* Key: -> activation, -| inhibition, => induced expression, =| repressed expression, --- binding, -+- dissociation, ..> indirect effect, -/- lost interaction, ... state change.
* CSF1 -> CSF1R
* CSF1R -> GRB2; PIK3R1 group (PIK3R1, PIK3R2, PIK3R3, PIK3CB, PIK3CD, PIK3CA) (indirect effect)
* GRB2 -> MAPK1/MAPK3 (indirect effect)
* PIK3R1 group -> AKT2/AKT3/AKT1 (indirect effect)
* IFNG -> IFNGR1/IFNGR2
* IFNGR1/IFNGR2 -> STAT1 (indirect effect)
* STAT1 -| TRAF6/TRAF2 (indirect effect)
* TRAF6/TRAF2 -> the complex of MAP3K7 + TAB1/TAB2
* TRAF6/TRAF2 --- LCK/FYN; GAB2
* TRAF6/TRAF2 -> RAC1/100895294 [RAC1]; MAP3K14 (indirect effect)
* LCK/FYN -> PIK3R1 group (indirect effect)
* GAB2 --- PLCG2
* RAC1/100895294 [RAC1] -> NOX1 group (NOX1, CYBA, NCF2, NCF1, NCF4)
* IL1A/IL1B -> IL1R1
* IL1R1 -> TRAF6/TRAF2 (indirect effect)
* CYLD -| TRAF6/TRAF2
* CYLD --- SQSTM1
* SQSTM1 --- TRAF6/TRAF2
* RELB/NFKB2 => NFATC1; IFNB1
* TNF -> TNFRSF1A
* TNFRSF1A -> TRAF6/TRAF2
* TGFB1/TGFB2 -> TGFBR1/TGFBR2
* TNFRSF11B -| TNFSF11
* TNFSF11 -> TNFRSF11A
* TNFRSF11A -> TRAF6/TRAF2
* TNFRSF11A -> BTK/TEC (indirect effect)
* TNFRSF11A -> FCGR1A group (FCGR1A, FCGR2A, FCGR2B, LOC100387926); TYROBP (phosphorylation, indirect effect)
* BTK/TEC -> PLCG2 (phosphorylation)
* BTK/TEC --- BLNK/LCP2
* BLNK/LCP2 --- PLCG2
* FHL2 -| TRAF6/TRAF2
* MAP3K7 -> MAP2K1; MAP2K6; MAP2K7 (phosphorylation, indirect effect)
* MAP3K7 -> IKBKB (phosphorylation)
* IKBKB phosphorylates NFKBIA
* NFKBIA -+- NFKB1/RELA
* NFKB1/RELA => NFATC1; IFNB1
* MAP2K6 -> MAPK11 group (MAPK11, MAPK12, MAPK14, MAPK13) (phosphorylation)
* MAPK11 group -> FOS group (FOS, FOSL1, FOSL2, FOSB, JUN, JUND, JUNB) (phosphorylation)
* FOS group => NFATC1; IFNB1; CTSK; ACP5; CALCR; ITGB3
* MAP2K7 -> MAPK9/MAPK10/MAPK8 (phosphorylation)
* MAPK9/MAPK10/MAPK8 -> FOS group (phosphorylation)
* the complex of OSCAR + FCGR1A group --- SYK
* SYK -> BLNK/LCP2 (phosphorylation)
* the complex of TREM2/SIRPB1/LOC100400378 + TYROBP --- SYK
* Hydrogen peroxide -> MAPK11 group; MAPK9/MAPK10/MAPK8 (indirect effect)
* PPP3CA group (PPP3CA, PPP3CC, PPP3CB, PPP3R1, PPP3R2) -> NFATC1 (dephosphorylation)
* NFATC1 => CTSK; ACP5; CALCR; ITGB3
* IFNB1 -> IFNAR1/IFNAR2
* IFNAR1/IFNAR2 --- JAK1/TYK2
* JAK1/TYK2 -> STAT1/STAT2 (phosphorylation)
* STAT1/STAT2 --- IRF9
* IRF9 -| FOS (indirect effect)
* SOCS1/SOCS3 --- JAK1/TYK2
* CAMK4 -> CREB1 (phosphorylation)
* CREB1 => CTSK; ACP5; CALCR; ITGB3; FOS
* PPARG => FOS

## Genes
* PIK3CB (100391655): phosphatidylinositol 4,5-bisphosphate 3-kinase catalytic subunit beta isoform isoform X2 [K00922; EC 2.7.1.153]
* PIK3CD (100398849): phosphatidylinositol 4,5-bisphosphate 3-kinase catalytic subunit delta isoform isoform X1 [K00922; EC 2.7.1.153]
* PIK3CA (100403494): phosphatidylinositol 4,5-bisphosphate 3-kinase catalytic subunit alpha isoform [K00922; EC 2.7.1.153]
* CTSK (100410169): cathepsin K [K01371; EC 3.4.22.38]
* NFKB1 (100415321): nuclear factor NF-kappa-B p105 subunit isoform X1 [K02580]
* PIK3R1 (100392639): phosphatidylinositol 3-kinase regulatory subunit alpha isoform X2 [K02649]
* PIK3R2 (100406689): phosphatidylinositol 3-kinase regulatory subunit beta [K02649]
* PIK3R3 (100414659): phosphatidylinositol 3-kinase regulatory subunit gamma isoform X2 [K02649]
* TNF (100397484): tumor necrosis factor [K03156]
* TNFRSF1A (100397418): tumor necrosis factor receptor superfamily member 1A isoform X1 [K03158]
* TRAF2 (100404226): TNF receptor-associated factor 2 [K03173; EC 2.3.2.27]
* TRAF6 (100395364): TNF receptor-associated factor 6 isoform X2 [K03175; EC 2.3.2.27]
* PPP3CA (100386369): protein phosphatase 3 catalytic subunit alpha isoform X1 [K04348; EC 3.1.3.16]
* PPP3CC (100386452): serine/threonine-protein phosphatase 2B catalytic subunit gamma isoform isoform X5 [K04348; EC 3.1.3.16]
* PPP3CB (100387059): serine/threonine-protein phosphatase 2B catalytic subunit beta isoform isoform X4 [K04348; EC 3.1.3.16]
* GRB2 (100395682): growth factor receptor-bound protein 2 [K04364]
* MAP2K1 (100387394): dual specificity mitogen-activated protein kinase kinase 1 isoform X1 [K04368; EC 2.7.12.2]
* MAPK1 (100400700): mitogen-activated protein kinase 1 [K04371; EC 2.7.11.24]
* MAPK3 (100404815): mitogen-activated protein kinase 3 [K04371; EC 2.7.11.24]
* FOS (100390054): protein c-Fos [K04379]
* IL1A (100406401): interleukin-1 alpha [K04383]
* IL1R1 (100393945): interleukin-1 receptor type 1 isoform X1 [K04386]
* TGFBR2 (100404359): TGF-beta receptor type-2 isoform X1 [K04388; EC 2.7.11.30]
* RAC1 (100404109): ras-related C3 botulinum toxin substrate 1 isoform X1 [K04392]
* 100895294: LOW QUALITY PROTEIN: ras-related C3 botulinum toxin substrate 1-like [K04392]
* TAB1 (100398947): TGF-beta-activated kinase 1 and MAP3K7-binding protein 1 [K04403]
* TAB2 (100414129): TGF-beta-activated kinase 1 and MAP3K7-binding protein 2 isoform X1 [K04404]
* MAP3K7 (100403175): mitogen-activated protein kinase kinase kinase 7 isoform X1 [K04427; EC 2.7.11.25]
* MAP2K7 (100412930): dual specificity mitogen-activated protein kinase kinase 7 isoform X1 [K04431; EC 2.7.12.2]
* MAP2K6 (100397389): dual specificity mitogen-activated protein kinase kinase 6 isoform X3 [K04433; EC 2.7.12.2]
* MAPK9 (100387686): mitogen-activated protein kinase 9 isoform X1 [K04440; EC 2.7.11.24]
* MAPK10 (100390109): mitogen-activated protein kinase 10 isoform X7 [K04440; EC 2.7.11.24]
* MAPK8 (100392721): mitogen-activated protein kinase 8 isoform X1 [K04440; EC 2.7.11.24]
* MAPK11 (100396611): mitogen-activated protein kinase 11 [K04441; EC 2.7.11.24]
* MAPK12 (100396967): mitogen-activated protein kinase 12 [K04441; EC 2.7.11.24]
* MAPK14 (100404377): mitogen-activated protein kinase 14 isoform X2 [K04441; EC 2.7.11.24]
* MAPK13 (100405093): mitogen-activated protein kinase 13 isoform X1 [K04441; EC 2.7.11.24]
* NFATC1 (100405187): nuclear factor of activated T-cells, cytoplasmic 1 isoform X2 [K04446]
* JUN (100400411): transcription factor Jun [K04448]
* JUND (103789824): transcription factor JunD [K04449]
* AKT2 (100388080): RAC-beta serine/threonine-protein kinase isoform X1 [K04456; EC 2.7.11.1]
* AKT3 (100399039): RAC-gamma serine/threonine-protein kinase isoform X6 [K04456; EC 2.7.11.1]
* AKT1 (100404447): RAC-alpha serine/threonine-protein kinase isoform X1 [K04456; EC 2.7.11.1]
* MAP3K14 (100401112): mitogen-activated protein kinase kinase kinase 14 isoform X1 [K04466; EC 2.7.11.25]
* NFKB2 (100395882): nuclear factor NF-kappa-B p100 subunit isoform X1 [K04469]
* FOSL1 (100389942): fos-related antigen 1 [K04502]
* IL1B (100406769): interleukin-1 beta isoform X1 [K04519]
* CALCR (100414173): calcitonin receptor [K04576]
* TGFBR1 (100389596): TGF-beta receptor type-1 isoform X2 [K04674; EC 2.7.11.30]
* IFNG (100388952): interferon gamma precursor [K04687]
* IRF9 (100408433): interferon regulatory factor 9 [K04693]
* SOCS1 (100402275): suppressor of cytokine signaling 1 [K04694]
* SOCS3 (100398838): suppressor of cytokine signaling 3 [K04696]
* NFKBIA (100402266): NF-kappa-B inhibitor alpha [K04734]
* RELA (100388493): transcription factor p65 isoform X1 [K04735]
* ITPR1 (100385763): inositol 1,4,5-trisphosphate receptor type 1 [K04958]
* ITPR2 (118144170): inositol 1,4,5-trisphosphate receptor type 2 isoform X1 [K04959]
* 100390843: inositol 1,4,5-trisphosphate receptor type 3 isoform X1 [K04960]
* CSF1R (100406047): macrophage colony-stimulating factor 1 receptor isoform X1 [K05090; EC 2.7.10.1]
* IFNAR1 (100410306): interferon alpha/beta receptor 1 isoform X1 [K05130]
* IFNAR2 (128928024): interferon alpha/beta receptor 2 isoform X2 [K05131]
* IFNGR1 (100386516): interferon gamma receptor 1 isoform X1 [K05132]
* IFNGR2 (100389763): interferon gamma receptor 2 [K05133]
* TNFRSF11A (100393710): tumor necrosis factor receptor superfamily member 11A isoform X1 [K05147]
* TNFRSF11B (100399751): tumor necrosis factor receptor superfamily member 11B [K05148]
* IFNB1 (100388391): interferon beta [K05415]
* CSF1 (100386071): macrophage colony-stimulating factor 1 [K05453]
* TNFSF11 (100401379): tumor necrosis factor ligand superfamily member 11 [K05473]
* FYN (100391434): tyrosine-protein kinase Fyn isoform X1 [K05703; EC 2.7.10.2]
* ATP2A2 (100398261): sarcoplasmic/endoplasmic reticulum calcium ATPase 2 isoform X3 [K05853; EC 7.2.2.10]
* ATP2A1 (100403358): sarcoplasmic/endoplasmic reticulum calcium ATPase 1 isoform X1 [K05853; EC 7.2.2.10]
* ATP2A3 (100414635): sarcoplasmic/endoplasmic reticulum calcium ATPase 3 isoform X1 [K05853; EC 7.2.2.10]
* SYK (100394657): tyrosine-protein kinase SYK isoform X1 [K05855; EC 2.7.10.2]
* LCK (100410584): tyrosine-protein kinase Lck isoform X1 [K05856; EC 2.7.10.2]
* PLCG2 (100390347): 1-phosphatidylinositol 4,5-bisphosphate phosphodiesterase gamma-2 [K05859; EC 3.1.4.11]
* CAMK4 (100388410): calcium/calmodulin-dependent protein kinase type IV isoform X1 [K05869; EC 2.7.11.17]
* CREB1 (100407681): cyclic AMP-responsive element-binding protein 1 isoform X1 [K05870]
* PPP3R1 (100388148): calcineurin subunit B type 1 [K06268]
* PPP3R2 (100392986): calcineurin subunit B type 2 [K06268]
* LOC100387926 (100387926): low affinity immunoglobulin gamma Fc region receptor III-A-like isoform X1 [K06463]
* FCGR2A (100387574): low affinity immunoglobulin gamma Fc region receptor II-a isoform X2 [K06472]
* ITGB3 (100386042): integrin beta-3 isoform X1 [K06493]
* FCGR1A (100393738): high affinity immunoglobulin gamma Fc receptor I isoform X2 [K06498]
* SIRPB1 (100400017): signal-regulatory protein beta-1 isoform X1 [K06551]
* LOC100400378 (100400378): tyrosine-protein phosphatase non-receptor type substrate 1 isoform X1 [K06551]
* IKBKB (100393096): inhibitor of nuclear factor kappa-B kinase subunit beta isoform X2 [K07209; EC 2.7.11.10]
* IKBKG (100390258): NF-kappa-B essential modulator isoform X1 [K07210]
* LCP2 (100396491): lymphocyte cytosolic protein 2 [K07361]
* TEC (100396860): tyrosine-protein kinase Tec isoform X1 [K07364; EC 2.7.10.2]
* BTK (100406337): tyrosine-protein kinase BTK isoform X1 [K07370; EC 2.7.10.2]
* BLNK (100397439): B-cell linker protein isoform X1 [K07371]
* TYROBP (100393633): TYRO protein tyrosine kinase-binding protein isoform X1 [K07992]
* NOX1 (100403058): NADPH oxidase 1 isoform X1 [K08008]
* CYBA (100414967): cytochrome b-245 light chain isoform X2 [K08009]
* NCF2 (100390952): neutrophil cytosol factor 2 isoform X2 [K08010]
* NCF1 (100402613): neutrophil cytosol factor 1 isoform X1 [K08011]
* NCF4 (100393114): neutrophil cytosol factor 4 isoform X1 [K08012]
* GAB2 (100408076): GRB2-associated-binding protein 2 isoform X1 [K08091]
* PPARG (100414099): peroxisome proliferator-activated receptor gamma isoform X1 [K08530]
* CYLD (100407645): ubiquitin carboxyl-terminal hydrolase CYLD [K08601; EC 3.4.19.12]
* JUNB (100399184): transcription factor JunB [K09028]
* FOSB (100408022): protein FosB isoform X1 [K09029]
* FOSL2 (100395026): fos-related antigen 2 isoform X1 [K09030]
* RELB (100403406): transcription factor RelB isoform X1 [K09253]
* SPI1 (100391618): transcription factor PU.1 isoform X1 [K09438]
* MITF (100393363): microphthalmia-associated transcription factor isoform X3 [K09455]
* JAK1 (100385835): tyrosine-protein kinase JAK1 isoform X1 [K11217; EC 2.7.10.2]
* TYK2 (100405583): non-receptor tyrosine-protein kinase TYK2 isoform X1 [K11219; EC 2.7.10.2]
* STAT1 (100401630): signal transducer and activator of transcription 1-alpha/beta [K11220]
* STAT2 (100393190): signal transducer and activator of transcription 2 isoform X1 [K11221]
* FCGR2B (100412558): low affinity immunoglobulin gamma Fc region receptor II-b isoform X3 [K12560]
* TGFB1 (100401979): transforming growth factor beta-1 proprotein isoform X2 [K13375]
* TGFB2 (100390586): transforming growth factor beta-2 proprotein isoform X2 [K13376]
* OSCAR (100404987): osteoclast-associated immunoglobulin-like receptor [K14377]
* TREM2 (100402928): triggering receptor expressed on myeloid cells 2 [K14378]
* ACP5 (100392534): tartrate-resistant acid phosphatase type 5 isoform X1 [K14379; EC 3.1.3.2]
* FHL2 (100400688): four and a half LIM domains protein 2 isoform X2 [K14380]
* SQSTM1 (100385650): sequestosome-1 isoform X1 [K14381]
* NFATC2 (100414856): nuclear factor of activated T-cells, cytoplasmic 2 isoform X1 [K17332]
* TMEM64 (100406417): transmembrane protein 64 [K26770]

The pathway described above: Osteoclast differentiation - Callithrix jacchus (white-tufted-ear marmoset)
KEGG pathway cjc04380
Class: Organismal Systems > Development and regeneration
